Activation of G protein gated Potassium channels

Organism: Canis familiaris
Source: Reactome R-CFA-1296041; GO: positive regulation of potassium ion transmembrane transport (GO:1901381)

Inferred computationally, by protein orthology, from the curated human pathway; names of forms and residue numbers follow that pathway's proteins.

Evidence (PubMed): 20655490

Parent pathway: G protein gated Potassium channels

Steps in order:

1. Association of GABA B receptor with G protein beta-gamma subunits
Inputs: GABBR1:GABBR2:GABA + G-protein beta-gamma complex
Outputs: GABA B receptor G-protein beta-gamma complex
Compartment: plasma membrane
Enzyme or catalyst: GABBR1:GABBR2:GABA, G protein-coupled GABA receptor activity
Where:
  GABBR1:GABBR2:GABA = complex of GABA, GABBR1:GABBR2
  GABA = gamma-aminobutyric acid zwitterion
  GABBR1:GABBR2 = complex of GABBR2, GABBR1
  G-protein beta-gamma complex = complex of G-protein gamma subunit, GNB
  G-protein gamma subunit = any of GNG2, GNG3, GNG4, A0A8I3RYN2, GNG8, GNGT2, LOC119877015, GNG11, GNG13, GNGT1
  GNB = any of GNB1, GNB2, GNB3, GNB4, GNB5
  GABA B receptor G-protein beta-gamma complex = complex of GABBR1:GABBR2:GABA, G-protein beta-gamma complex
Evidence (PubMed): 20453851
Follows, from another pathway: GABAB heterodimeric receptor binds GABA (in GABA B receptor activation)
Leads to: step 2

2. Binding of Gbeta/gamma to GIRK/Kir3 channels
Inputs: Kir heterotetramers + GABA B receptor G-protein beta-gamma complex
Outputs: GABA B receptor G-protein beta-gamma and Kir3 channel complex
Compartment: plasma membrane
Enzyme or catalyst: GABBR1:GABBR2:GABA, G protein-coupled GABA receptor activity
Where:
  Kir heterotetramers = any of Kir2.1:Kirx.x heterotetramer, Kir3 heterotetramer, Kir4.1:Kir5.1 heterotetramer, Kir4.2:Kir5.1 heterotetramer
  Kir2.1:Kirx.x heterotetramer = complex of 2 KCNJ2, 2 Kirx.x that interacts with Kir2.1
  Kirx.x that interacts with Kir2.1 = any of KCNJ10, KCNJ12, KCNJ16
  Kir3 heterotetramer = complex of 4 Kir3.x channels
  Kir3.x channels = any of KCNJ3, KCNJ6, KCNJ9
  Kir4.1:Kir5.1 heterotetramer = complex of 2 KCNJ10, 2 KCNJ16
  Kir4.2:Kir5.1 heterotetramer = complex of 2 KCNJ15, 2 KCNJ16
  GABA B receptor G-protein beta-gamma and Kir3 channel complex = complex of Kir heterotetramers, GABA B receptor G-protein beta-gamma complex
Evidence (PubMed): 20655490
Follows, from another pathway: GABAB heterodimeric receptor binds GABA (in GABA B receptor activation)
Leads to: step 3

3. Activation of GIRK/Kir3 Channels
Inputs: K+ [cytosol]
Outputs: K+ [extracellular region]
Enzyme or catalyst: GABA B receptor G-protein beta-gamma and Kir3 channel complex [plasma membrane], G-protein activated inward rectifier potassium channel activity (active unit: Kir heterotetramers)
Evidence (PubMed): 17185339

Members (25): A0A8I3RYN2, GABBR1, GABBR2, GNB1, GNB2, GNB3, GNB4, GNB5, GNG11, GNG13, GNG2, GNG3, GNG4, GNG8, GNGT1, GNGT2, KCNJ10, KCNJ12, KCNJ15, KCNJ16, KCNJ2, KCNJ3, KCNJ6, KCNJ9, LOC119877015